Pathway: Monobactam biosynthesis - Burkholderia multivorans ATCC 17616 (Tohoku)
KEGG pathway bmj00261
Organism: Burkholderia multivorans ATCC 17616 (Tohoku) (Prokaryotes > Bacteria > Betaproteobacteria > Burkholderia)
The steps and any description are KEGG's general ones. This genome's genes are matched to them by orthology.
Class: Metabolism > Biosynthesis of other secondary metabolites

Monobactams are beta-lactam antibiotics containing a monocyclic beta-lactam nucleus, which is structurally different from penicillin and cephalosporin core structures with another fused ring. This diagram shows biosynthesis of nocardicin A, a naturally occurring monobactam, via the pentapeptide formed by condensation of L-4-hydroxyphenylglycine (L-pHPG), L-arginine and L-serine. Other naturally occurring monobactams are also shown but the biosynthetic pathway is not yet fully characterized. Sulfazecin and other 3-aminomonobactamic acid derivatives are derived from serine or threonine, and tabtoxinine-beta-lactam is a phytotoxin. Aztreonam, a synthetic monobactam originally isolated as SQ 26,180 from Chromobacterium violaceum, is the first clinically used monobactam.

[Reactions]
  L-4-Hydroxyphenylglycine + L-Arginine + L-Serine => Nocardicin G. 5 ATP + 3 L-4-Hydroxyphenylglycine + L-Arginine + L-Serine + H2O <=> 5 AMP + 5 Diphosphate + Nocardicin G + L-4-Hydroxyphenylglycyl-L-arginine (R10880). Catalysed by MbtH protein: mbtH (BMULJ_01638).
  L-Aspartate => 4-Phospho-L-aspartate. ATP + L-Aspartate <=> ADP + 4-Phospho-L-aspartate (R00480, EC 2.7.2.4). Catalysed by aspartate kinase: lysC (BMULJ_02048).
  Sulfate => Adenylyl sulfate. ATP + Sulfate <=> Diphosphate + Adenylyl sulfate (R00529, EC 2.7.7.4). Catalysed by sulfate adenylyltransferase subunit 1: cysN (BMULJ_02435); sulfate adenylyltransferase subunit 2: cysD (BMULJ_02436).
  Pyruvate + L-Aspartate 4-semialdehyde => (2S,4S)-4-Hydroxy-2,3,4,5-tetrahydrodipicolinate. L-Aspartate 4-semialdehyde + Pyruvate <=> (2S,4S)-4-Hydroxy-2,3,4,5-tetrahydrodipicolinate + H2O (R10147, EC 4.3.3.7). Catalysed by 4-hydroxy-tetrahydrodipicolinate synthase: dapA (BMULJ_00293), dapA (BMULJ_02075), dapA (BMULJ_03256).
  (2S,4S)-4-Hydroxy-2,3,4,5-tetrahydrodipicolinate => 2,3,4,5-Tetrahydrodipicolinate. 2,3,4,5-Tetrahydrodipicolinate + NAD+ + H2O <=> (2S,4S)-4-Hydroxy-2,3,4,5-tetrahydrodipicolinate + NADH + H+ (R04198, EC 1.17.1.8). Catalysed by 4-hydroxy-tetrahydrodipicolinate reductase: dapB (BMULJ_00502).
  (2S,4S)-4-Hydroxy-2,3,4,5-tetrahydrodipicolinate => 2,3,4,5-Tetrahydrodipicolinate. 2,3,4,5-Tetrahydrodipicolinate + NADP+ + H2O <=> (2S,4S)-4-Hydroxy-2,3,4,5-tetrahydrodipicolinate + NADPH + H+ (R04199, EC 1.17.1.8). Catalysed by 4-hydroxy-tetrahydrodipicolinate reductase: dapB.

[Other genes on the map]
  asd (BMULJ_03885): aspartate-semialdehyde dehydrogenase [K00133; EC 1.2.1.11]

[Compounds on the reference map, across all species]
S-Adenosyl-L-methionine; Pyruvate; L-Aspartate; Sulfate; L-Arginine; L-Serine; L-Tyrosine; L-Threonine; Adenylyl sulfate; L-Aspartate 4-semialdehyde; Isonocardicin A; 3-(4-Hydroxyphenyl)pyruvate; Nocardicin E; Nocardicin A; 4-Phospho-L-aspartate; (S)-4-Hydroxymandelate; 4-Hydroxyphenylglyoxylate; 2,3,4,5-Tetrahydrodipicolinate; N-Acetyl-L-2-amino-6-oxopimelate; L-4-Hydroxyphenylglycine; SQ 26180; Nocardicin C; Isonocardicin C; Nocardicin G; (2S,4S)-4-Hydroxy-2,3,4,5-tetrahydrodipicolinate; C20911; C20912; C20913; C20914; C20915; C20916; Tabtoxin; Tabtoxinine-beta-lactam; Isotabtoxin; Tabtoxinine-delta-lactam; N1-Acetyl-tabtoxinine-beta-lactam; Sulfazecin; MM 42842; 3alpha-Hydroxy-3-aminoacylmonobactamic acid

[Related pathways]
  Alanine, aspartate and glutamate metabolism; Glycine, serine and threonine metabolism; Lysine biosynthesis; Phenylalanine, tyrosine and tryptophan biosynthesis
